Pentose phosphate pathway in Streptomyces prasinopilosus

Class: Carbohydrate degradation. Proteins placed by automatic annotation (unreviewed entries).

Sub-pathway: D-glyceraldehyde 3-phosphate and beta-D-fructose 6-phosphate from D-ribose 5-phosphate and D-xylulose 5-phosphate (non-oxidative stage)
Step 2 of 3: transaldolase (EC 2.2.1.2). Genes: tal (SAMN05216505_1011049, A0A1G6KBN5)
  D-sedoheptulose 7-phosphate + D-glyceraldehyde 3-phosphate = D-erythrose 4-phosphate + beta-D-fructose 6-phosphate [RHEA:17053]

Sub-pathway: D-ribulose 5-phosphate from D-glucose 6-phosphate (oxidative stage)
Step 1 of 3: glucose-6-phosphate dehydrogenase (NADP(+)) (EC 1.1.1.49); glucose-6-phosphate dehydrogenase [NAD(P)(+)] (EC 1.1.1.363). Genes: zwf (SAMN05216505_1011048, A0A1G6KBX0), zwf (SAMN05216505_102596, A0A1G6MKZ6)
  D-glucose 6-phosphate + NADP(+) = 6-phospho-D-glucono-1,5-lactone + NADPH + H(+) [RHEA:15841]
Step 2 of 3: 6-phosphogluconolactonase (EC 3.1.1.31). Genes: pgl (SAMN05216505_1011046, A0A1G6KBT0)
  6-phospho-D-glucono-1,5-lactone + H2O = 6-phospho-D-gluconate + H(+) [RHEA:12556]
Step 3 of 3: phosphogluconate dehydrogenase (NADP(+)-dependent, decarboxylating) (EC 1.1.1.44). Genes: SAMN05216505_11589 (A0A1G6ZMP2)
  6-phospho-D-gluconate + NADP(+) = D-ribulose 5-phosphate + CO2 + NADPH [RHEA:10116]
